Purine metabolism in Psychromonas sp. CNPT3
Subsystem of KBase model GCF_000153405.2, a genome-scale metabolic model of Psychromonas sp. CNPT3. It holds 51 reactions and 35 genes.
The model file names no subsystems; reactions are grouped by the subsystem or pathway that their identifiers have in BiGG, VMH, KEGG or MetaCyc, so a group may be only a fragment of its pathway.

1. ATP:AMP phosphotransferase (rxn00097_c0), EC 2.7.4.3
   ATP + AMP + H+ ⇌ 2 ADP  (cytosol)
   Genes: PCNPT3_RS10250

2. 1-(5-Phospho-D-ribosyl)-5-amino-4-imidazolecarboxylate carboxy-lyase (rxn02938_c0), EC 4.1.1.21
   H+ + 5'-Phosphoribosyl-4-carboxy-5-aminoimidazole → CO2 + AIR  (cytosol)
   Genes: PCNPT3_RS00750 or PCNPT3_RS00750

3. 2-(Formamido)-N1-(5-phosphoribosyl)acetamidine cyclo-ligase (ADP-forming) (rxn02937_c0), EC 6.3.3.1
   ATP + 5'-Phosphoribosylformylglycinamidine ⇌ ADP + Phosphate + H+ + AIR  (cytosol)
   Genes: PCNPT3_RS04170

4. 2'-Deoxyguanosine 5'-triphosphate:oxydized-thioredoxin 2'-oxidoreductase (rxn05234_c0), EC 1.17.4.2
   GTP + trdrd → H2O + dGTP + trdox  (cytosol)
   Genes: PCNPT3_RS09570

5. ATP:dGDP phosphotransferase (rxn01353_c0), EC 2.7.4.6
   ATP + dGDP ⇌ ADP + dGTP  (cytosol)
   Genes: PCNPT3_RS01610

6. rxn04457 (rxn04457_c0)
   5-Hydroxy-2-oxo-4-ureido-2,5-dihydro-1H-imidazole-5-carboxylate → CO2 + (R)-Allantoin  (cytosol)

7. 5-phosphoribosylamine:diphosphate phospho-alpha-D-ribosyltransferase (glutamate-amidating) (rxn00790_c0), EC 2.4.2.14
   H2O + L-Glutamine + PRPP → PPi + L-Glutamate + H+ + 5-Phosphoribosylamine  (cytosol)
   Genes: PCNPT3_RS06250

8. 5-Phospho-D-ribosylamine:glycine ligase (ADP-forming) (rxn02895_c0), EC 6.3.4.13
   ATP + Glycine + 5-Phosphoribosylamine → ADP + Phosphate + H+ + GAR  (cytosol)
   Genes: PCNPT3_RS01960

9. 10-Formyltetrahydrofolate:5'-phosphoribosylglycinamide formyltransferase (rxn03004_c0), EC 2.1.2.2
   10-Formyltetrahydrofolate + GAR ⇌ H+ + Tetrahydrofolate + N-Formyl-GAR  (cytosol)
   Genes: PCNPT3_RS04165

10. 10-Formyltetrahydrofolate:5'-phosphoribosyl-5-amino-4-imidazolecarboxamide formyltransferase (rxn03137_c0), EC 2.1.2.3
   10-Formyltetrahydrofolate + AICAR ⇌ Tetrahydrofolate + FAICAR  (cytosol)
   Genes: PCNPT3_RS01955

11. IMP 1,2-hydrolase (decyclizing) (rxn00832_c0), EC 2.1.2.3, 3.5.4.10
   H2O + IMP ⇌ FAICAR  (cytosol)
   Genes: PCNPT3_RS01955

12. 5'-Phosphoribosylformylglycinamide:L-glutamine amido-ligase (ADP-forming) (rxn03084_c0), EC 6.3.5.3
   H2O + ATP + L-Glutamine + N-Formyl-GAR → ADP + Phosphate + L-Glutamate + H+ + 5'-Phosphoribosylformylglycinamidine  (cytosol)
   Genes: PCNPT3_RS01635

13. ATP:GDP phosphotransferase (rxn00237_c0), EC 2.7.4.6
   ATP + GDP ⇌ ADP + GTP  (cytosol)
   Genes: PCNPT3_RS01610

14. P1,P4-bis(5'-adenosyl)-tetraphosphate nucleotidebisphosphohydrolase (rxn00095_c0), EC 3.6.1.41
   H2O + AppppA → 2 ADP  (cytosol)
   Genes: PCNPT3_RS04045

15. ATP:(d)GMP phosphotransferase (rxn01509_c0), EC 2.7.4.12, 2.7.4.8
   ATP + H+ + dGMP ⇌ ADP + dGDP  (cytosol)
   Genes: PCNPT3_RS00855

16. guanosine:phosphate alpha-D-ribosyltransferase (rxn01548_c0), EC 2.4.2.1, 2.4.2.15
   Phosphate + Guanosine ⇌ Guanine + Ribose 1-phosphate  (cytosol)
   Genes: PCNPT3_RS11365 or PCNPT3_RS12050

17. GMP:diphosphate 5-phospho-alpha-D-ribosyltransferase (rxn00915_c0), EC 2.4.2.22, 2.4.2.7, 2.4.2.8
   PRPP + Guanine → PPi + H+ + GMP  (cytosol)
   Genes: PCNPT3_RS11265 and PCNPT3_RS00860

18. ATP:guanosine 5'-phosphotransferase (rxn00914_c0), EC 2.7.1.73
   ATP + Guanosine ⇌ ADP + H+ + GMP  (cytosol)
   Genes: PCNPT3_RS05920

19. ATP:GMP phosphotransferase (rxn00239_c0), EC 2.7.4.8
   ATP + H+ + GMP ⇌ ADP + GDP  (cytosol)
   Genes: PCNPT3_RS00855

20. Deoxyguanosine:orthophosphate ribosyltransferase (rxn01446_c0), EC 2.4.2.1, 2.4.2.4
   Phosphate + Deoxyguanosine ⇌ Guanine + deoxyribose-1-phosphate  (cytosol)
   Genes: PCNPT3_RS11365 or PCNPT3_RS12050

21. Deoxyadenosine:orthophosphate ribosyltransferase (rxn01859_c0), EC 2.4.2.1
   Phosphate + Deoxyadenosine ⇌ Adenine + deoxyribose-1-phosphate  (cytosol)
   Genes: PCNPT3_RS11365 or PCNPT3_RS12050

22. AMP:diphosphate phospho-D-ribosyltransferase (rxn00139_c0), EC 2.4.2.7, 2.4.2.8
   PRPP + Adenine → PPi + AMP + H+  (cytosol)
   Genes: PCNPT3_RS07550

23. Adenosine:phosphate alpha-D-ribosyltransferase (rxn01138_c0), EC 2.4.2.1
   Phosphate + Adenosine ⇌ Adenine + Ribose 1-phosphate  (cytosol)
   Genes: PCNPT3_RS11365 or PCNPT3_RS12050

24. inosine:phosphate alpha-D-ribosyltransferase (rxn01358_c0), EC 2.4.2.1, 2.4.2.15
   Phosphate + Inosine ⇌ HYXN + Ribose 1-phosphate  (cytosol)
   Genes: PCNPT3_RS11365 or PCNPT3_RS12050

25. IMP:diphosphate phospho-D-ribosyltransferase (rxn00836_c0), EC 2.4.2.8
   PRPP + HYXN → PPi + H+ + IMP  (cytosol)
   Genes: PCNPT3_RS11265 and PCNPT3_RS00860

26. IMP:L-aspartate ligase (GDP-forming) (rxn00838_c0), EC 6.3.4.4
   GTP + L-Aspartate + IMP → Phosphate + GDP + 2 H+ + Adenylosuccinate  (cytosol)
   Genes: PCNPT3_RS02350

27. N6-(1,2-dicarboxyethyl)AMP AMP-lyase (fumarate-forming) (rxn00800_c0), EC 4.3.2.2
   Adenylosuccinate ⇌ AMP + Fumarate  (cytosol)
   Genes: PCNPT3_RS10180

28. 1-(5'-Phosphoribosyl)-5-amino-4-(N-succinocarboxamide)-imidazole AMP-lyase (rxn03136_c0), EC 4.3.2.2
   SAICAR ⇌ H+ + Fumarate + AICAR  (cytosol)
   Genes: PCNPT3_RS10180

29. IMP:NAD+ oxidoreductase (rxn00834_c0), EC 1.1.1.205
   H2O + NAD + IMP ⇌ NADH + H+ + XMP  (cytosol)
   Genes: PCNPT3_RS10485

30. Xanthosine-5'-phosphate:L-glutamine amido-ligase (AMP-forming) (rxn00917_c0), EC 6.3.5.2
   H2O + ATP + L-Glutamine + XMP → PPi + AMP + L-Glutamate + 3 H+ + GMP  (cytosol)

31. ATP:inosine 5'-phosphotransferase (rxn00835_c0), EC 2.7.1.73
   ATP + Inosine ⇌ ADP + H+ + IMP  (cytosol)
   Genes: PCNPT3_RS05920

32. Deoxyinosine:orthophosphate ribosyltransferase (rxn01985_c0), EC 2.4.2.1, 2.4.2.4
   Phosphate + Deoxyinosine ⇌ HYXN + deoxyribose-1-phosphate  (cytosol)
   Genes: PCNPT3_RS11365 or PCNPT3_RS12050

33. Xanthosine:orthophosphate ribosyltransferase (rxn01649_c0), EC 2.4.2.-, 2.4.2.1
   Phosphate + Xanthosine ⇌ XAN + Ribose 1-phosphate  (cytosol)
   Genes: PCNPT3_RS11365 or PCNPT3_RS12050

34. XMP:pyrophosphate phosphoribosyltransferase (rxn01544_c0), EC 2.4.2.22, 2.4.2.8
   PRPP + XAN → PPi + H+ + XMP  (cytosol)
   Genes: PCNPT3_RS11265 and PCNPT3_RS00860

35. 1-(5-Phosphoribosyl)-5-amino-4-carboxyimidazole:L-aspartate ligase (ADP-forming) (rxn03147_c0), EC 6.3.2.6
   ATP + L-Aspartate + 5'-Phosphoribosyl-4-carboxy-5-aminoimidazole → ADP + Phosphate + H+ + SAICAR  (cytosol)
   Genes: PCNPT3_RS06525

36. ATP:IDP phosphotransferase (rxn00515_c0), EC 2.7.4.6
   ATP + IDP ⇌ ADP + ITP  (cytosol)
   Genes: PCNPT3_RS01610

37. ADPribose ribophosphohydrolase (rxn00775_c0), EC 3.6.1.-, 3.6.1.13, 3.6.1.21
   H2O + ADPribose → AMP + 2 H+ + ribose-5-phosphate  (cytosol)
   Genes: PCNPT3_RS01590

38. 2'-Deoxyadenosine 5'-diphosphate:oxidized-thioredoxin 2'-oxidoreductase (rxn05231_c0), EC 1.17.4.1
   ADP + trdrd → H2O + dADP + trdox  (cytosol)
   Genes: (PCNPT3_RS03465 and PCNPT3_RS12875) or (PCNPT3_RS12870 and PCNPT3_RS03470)

39. ATP:dAMP phosphotransferase (rxn01127_c0), EC 2.7.4.11, 2.7.4.3
   ATP + H+ + dAMP ⇌ ADP + dADP  (cytosol)
   Genes: PCNPT3_RS10250

40. ATP:dADP phosphotransferase (rxn00839_c0), EC 2.7.4.6
   ATP + dADP ⇌ ADP + dATP  (cytosol)
   Genes: PCNPT3_RS01610

41. ATP:GTP 3'-diphosphotransferase (rxn00303_c0), EC 2.7.6.5
   ATP + GTP ⇌ AMP + 2 H+ + Guanosine 5'-triphosphate,3'-diphosphate  (cytosol)
   Genes: PCNPT3_RS02400 or PCNPT3_RS13010

42. Guanosine 3'-diphosphate 5'-triphosphate 5'-phosphohydrolase (rxn02449_c0), EC 3.6.1.11, 3.6.1.40
   H2O + Guanosine 5'-triphosphate,3'-diphosphate → Phosphate + H+ + Guanosine 3',5'-bis(diphosphate)  (cytosol)
   Genes: PCNPT3_RS01830

43. guanosine-3',5'-bis(diphosphate) 3'-diphosphohydrolase (rxn00242_c0), EC 3.1.7.2
   H2O + Guanosine 3',5'-bis(diphosphate) → PPi + GDP  (cytosol)
   Genes: PCNPT3_RS13010

44. ATP diphosphate-lyase (cyclizing; 3',5'-cyclic-AMP-forming) (rxn00065_c0), EC 4.6.1.1
   ATP → PPi + H+ + cAMP  (cytosol)
   Genes: (PCNPT3_RS00455 and PCNPT3_RS13110) or (PCNPT3_RS00455 and PCNPT3_RS13110)

45. 2',3'-Cyclic AMP 3'-nucleotidohydrolase (rxn02521_c0), EC 3.1.4.16
   H2O + 2',3'-Cyclic AMP → H+ + 3'-AMP  (cytosol)
   Genes: PCNPT3_RS08075

46. 2',3'-Cyclic GMP 3'-nucleotidohydrolase (rxn03483_c0), EC 3.1.4.16
   H2O + 2',3'-Cyclic GMP → H+ + Gp  (cytosol)
   Genes: PCNPT3_RS08075

47. 2'-Deoxyguanosine 5'-diphosphate:oxidized-thioredoxin 2'-oxidoreductase (rxn05233_c0), EC 1.17.4.1
   GDP + trdrd → H2O + dGDP + trdox  (cytosol)
   Genes: (PCNPT3_RS03465 and PCNPT3_RS12875) or (PCNPT3_RS12870 and PCNPT3_RS03470)

48. ATP:carbamate phosphotransferase (rxn00114_c0), EC 2.7.2.2
   ATP + CO2 + NH3 ⇌ ADP + 2 H+ + Carbamoylphosphate  (cytosol)
   Genes: PCNPT3_RS02570

49. Deoxyadenosine aminohydrolase (rxn01858_c0), EC 3.5.4.4
   H2O + H+ + Deoxyadenosine → NH3 + Deoxyinosine  (cytosol)
   Genes: PCNPT3_RS09890

50. Adenosine aminohydrolase (rxn01137_c0), EC 3.5.4.4
   H2O + H+ + Adenosine → NH3 + Inosine  (cytosol)
   Genes: PCNPT3_RS09890

51. 2'-Deoxyadenosine 5'-triphosphate:oxydized-thioredoxin 2'-oxidoreductase (rxn05232_c0), EC 1.17.4.2
   ATP + trdrd → H2O + dATP + trdox  (cytosol)
   Genes: PCNPT3_RS09570

Genes: PCNPT3_RS11265, PCNPT3_RS00860, PCNPT3_RS11365, PCNPT3_RS12050, PCNPT3_RS10180, PCNPT3_RS13010, PCNPT3_RS10250, PCNPT3_RS00750, PCNPT3_RS09570, PCNPT3_RS01830, PCNPT3_RS07550, PCNPT3_RS06250, PCNPT3_RS01610, PCNPT3_RS02350, PCNPT3_RS04045, PCNPT3_RS00855, PCNPT3_RS06525, PCNPT3_RS01955, PCNPT3_RS01590, PCNPT3_RS01960, PCNPT3_RS03465, PCNPT3_RS12875, PCNPT3_RS12870, PCNPT3_RS03470, PCNPT3_RS05920, PCNPT3_RS02400, PCNPT3_RS00455, PCNPT3_RS13110, PCNPT3_RS04170, PCNPT3_RS08075, PCNPT3_RS10485, PCNPT3_RS01635, PCNPT3_RS02570, PCNPT3_RS04165, PCNPT3_RS09890